L-methionine biosynthesis via salvage pathway in Paraprevotella xylaniphila YIT 11841

Class: Amino-acid biosynthesis. Proteins placed by automatic annotation (unreviewed entries).

Other members. Genes: HMPREF9442_02584 (F3QWK2)
